Regulon: snap_masked-scaffold1587-abinit-gene-1.12 targets (part 1 of 4)
Species: Eragrostis tef
Database: PlantRegMap
Method: promoter scan with the factor's binding motif, no further support

Genes with the motif in their promoter (2420):
maker-scaffold5876-snap-gene-0.40, maker-scaffold4918-augustus-gene-0.30, augustus_masked-scaffold3058-abinit-gene-0.5, maker-scaffold5389-augustus-gene-0.20, augustus_masked-scaffold6831-abinit-gene-0.9, maker-scaffold5506-augustus-gene-0.40, snap_masked-scaffold8825-abinit-gene-0.19, snap_masked-scaffold6672-abinit-gene-0.10, augustus_masked-scaffold3203-abinit-gene-2.14, maker-scaffold4793-augustus-gene-0.17, maker-scaffold4316-snap-gene-1.53, snap_masked-scaffold1787-abinit-gene-0.18, snap_masked-scaffold4998-abinit-gene-0.10, maker-scaffold263-augustus-gene-1.32, maker-scaffold3091-augustus-gene-1.36, maker-scaffold14186-snap-gene-0.18, maker-scaffold8942-augustus-gene-0.12, augustus_masked-scaffold1042-abinit-gene-0.4, maker-scaffold106-augustus-gene-0.25, maker-scaffold774-augustus-gene-0.40, augustus_masked-scaffold12876-abinit-gene-0.3, maker-scaffold4216-snap-gene-1.38, maker-scaffold12087-augustus-gene-0.31, snap_masked-scaffold2176-abinit-gene-0.21, maker-scaffold1984-augustus-gene-0.29,
snap_masked-scaffold6656-abinit-gene-0.11, snap_masked-scaffold2045-abinit-gene-1.10, maker-scaffold2264-augustus-gene-0.40, snap_masked-scaffold2613-abinit-gene-0.8, augustus_masked-scaffold3327-abinit-gene-0.3, snap_masked-scaffold2981-abinit-gene-1.26, snap_masked-scaffold1145-abinit-gene-0.12, maker-scaffold8136-snap-gene-0.18, maker-scaffold2464-augustus-gene-0.33, snap_masked-scaffold1122-abinit-gene-0.8, snap_masked-scaffold3616-abinit-gene-0.21, maker-scaffold5499-snap-gene-0.37, maker-scaffold2950-snap-gene-1.54, maker-scaffold7152-augustus-gene-0.13, maker-scaffold611-augustus-gene-0.19, maker-scaffold2400-snap-gene-1.45, snap_masked-scaffold694-abinit-gene-0.1, maker-scaffold6736-augustus-gene-0.21, maker-scaffold1523-augustus-gene-3.36, maker-scaffold2165-snap-gene-0.36, maker-scaffold5428-augustus-gene-0.41, maker-scaffold5223-snap-gene-0.10, maker-scaffold1585-augustus-gene-0.40, maker-scaffold1951-augustus-gene-1.27, maker-scaffold1605-augustus-gene-1.40,
snap_masked-scaffold6059-abinit-gene-0.10, maker-scaffold2972-augustus-gene-1.57, maker-scaffold5744-snap-gene-0.35, maker-scaffold9896-augustus-gene-0.29, snap_masked-scaffold2092-abinit-gene-0.22, maker-scaffold3146-augustus-gene-1.18, augustus_masked-scaffold5042-abinit-gene-0.4, maker-scaffold2840-snap-gene-1.55, maker-scaffold4197-snap-gene-0.15, maker-scaffold1362-augustus-gene-1.28, augustus_masked-scaffold10444-abinit-gene-0.1, maker-scaffold2019-augustus-gene-0.32, maker-scaffold2223-augustus-gene-1.10, snap_masked-scaffold7243-abinit-gene-1.25, maker-scaffold1197-augustus-gene-0.40, maker-scaffold7605-snap-gene-0.17, maker-scaffold3386-augustus-gene-0.13, maker-scaffold8089-augustus-gene-0.46, maker-scaffold4945-augustus-gene-0.52, maker-scaffold9750-snap-gene-0.53, snap_masked-scaffold13894-abinit-gene-0.7, maker-scaffold3542-augustus-gene-0.19, maker-scaffold5656-augustus-gene-0.11, augustus_masked-scaffold2790-abinit-gene-1.7, maker-scaffold13-snap-gene-0.27,
snap_masked-scaffold10090-abinit-gene-0.5, maker-scaffold5315-snap-gene-2.17, maker-scaffold1005-snap-gene-0.25, snap_masked-scaffold4883-abinit-gene-0.9, maker-scaffold4675-augustus-gene-1.18, maker-scaffold1092-snap-gene-0.31, augustus_masked-scaffold494-abinit-gene-1.2, maker-scaffold17701-snap-gene-0.11, maker-scaffold867-snap-gene-2.24, maker-scaffold4847-augustus-gene-0.26, maker-scaffold1404-snap-gene-1.36, maker-scaffold4414-augustus-gene-0.36, maker-scaffold12799-snap-gene-0.11, maker-scaffold1894-augustus-gene-0.37, maker-scaffold5522-snap-gene-0.35, maker-scaffold521-augustus-gene-0.23, maker-scaffold4599-snap-gene-0.56, snap_masked-scaffold2705-abinit-gene-0.17, maker-scaffold7662-snap-gene-1.21, maker-scaffold1002-augustus-gene-0.23, maker-scaffold105-augustus-gene-0.29, maker-scaffold474-augustus-gene-1.30, maker-scaffold181-augustus-gene-0.25, maker-scaffold3143-snap-gene-0.28, snap_masked-scaffold3389-abinit-gene-1.11,
snap_masked-scaffold2551-abinit-gene-0.11, maker-scaffold2506-augustus-gene-0.29, maker-scaffold5346-augustus-gene-0.4, maker-scaffold2052-augustus-gene-0.32, maker-scaffold5210-augustus-gene-0.27, maker-scaffold3450-snap-gene-0.29, maker-scaffold13708-augustus-gene-0.20, maker-scaffold337-snap-gene-0.37, maker-scaffold6542-augustus-gene-0.26, maker-scaffold1438-augustus-gene-2.22, maker-scaffold1155-augustus-gene-0.25, maker-scaffold5851-snap-gene-1.37, maker-scaffold5761-snap-gene-0.32, maker-scaffold6374-augustus-gene-0.25, maker-scaffold16737-snap-gene-0.13, snap_masked-scaffold1593-abinit-gene-0.23, maker-scaffold591-snap-gene-1.35, maker-scaffold3739-augustus-gene-1.30, maker-scaffold2636-augustus-gene-0.25, maker-scaffold8077-snap-gene-1.51, maker-scaffold375-snap-gene-1.34, maker-scaffold2509-augustus-gene-0.32, maker-scaffold1892-augustus-gene-2.12, maker-scaffold5601-augustus-gene-2.36, maker-scaffold6462-augustus-gene-0.17,
maker-scaffold315-snap-gene-1.53, augustus_masked-scaffold1028-abinit-gene-2.4, maker-scaffold3811-augustus-gene-0.8, maker-scaffold2281-augustus-gene-0.33, maker-scaffold1156-augustus-gene-0.34, maker-scaffold4314-snap-gene-2.34, maker-scaffold9235-snap-gene-0.20, maker-scaffold1366-augustus-gene-0.26, maker-scaffold16862-snap-gene-0.17, maker-scaffold105-snap-gene-4.68, maker-scaffold2164-snap-gene-0.23, maker-scaffold6163-snap-gene-0.29, maker-scaffold1456-augustus-gene-2.30, maker-scaffold733-augustus-gene-0.36, maker-scaffold3595-augustus-gene-0.26, maker-scaffold1441-snap-gene-0.36, maker-scaffold2802-augustus-gene-0.19, maker-scaffold3270-snap-gene-0.45, maker-scaffold155-snap-gene-1.20, maker-scaffold4316-augustus-gene-1.39, maker-scaffold2565-snap-gene-0.47, maker-scaffold2807-augustus-gene-0.36, maker-scaffold6146-augustus-gene-0.26, maker-scaffold1824-augustus-gene-0.42, augustus_masked-scaffold10865-abinit-gene-0.1,
maker-scaffold589-augustus-gene-1.16, maker-scaffold3861-snap-gene-0.25, maker-scaffold15813-augustus-gene-0.15, maker-scaffold2192-augustus-gene-1.33, maker-scaffold1739-augustus-gene-0.28, maker-scaffold3293-snap-gene-0.55, maker-scaffold14931-snap-gene-0.24, maker-scaffold1083-snap-gene-1.48, augustus_masked-scaffold1349-abinit-gene-0.9, maker-scaffold9319-snap-gene-0.42, maker-scaffold616-augustus-gene-0.38, maker-scaffold4206-snap-gene-0.8, augustus_masked-scaffold610-abinit-gene-3.5, maker-scaffold404-snap-gene-2.42, snap_masked-scaffold498-abinit-gene-0.15, maker-scaffold599-snap-gene-1.40, snap_masked-scaffold372-abinit-gene-2.13, snap_masked-scaffold3807-abinit-gene-1.26, maker-scaffold5524-snap-gene-0.33, maker-scaffold5002-snap-gene-0.44, maker-scaffold3120-augustus-gene-0.27, snap_masked-scaffold6383-abinit-gene-0.13, maker-scaffold7839-augustus-gene-0.8, maker-scaffold7085-snap-gene-1.23, snap_masked-scaffold5205-abinit-gene-0.14,
maker-scaffold90-snap-gene-1.68, maker-scaffold4793-augustus-gene-0.18, maker-scaffold1257-augustus-gene-0.39, maker-scaffold4780-snap-gene-0.18, maker-scaffold1260-augustus-gene-0.39, maker-scaffold9872-snap-gene-0.32, maker-scaffold762-augustus-gene-3.20, maker-scaffold9878-snap-gene-0.13, maker-scaffold3453-augustus-gene-0.37, maker-scaffold42-augustus-gene-1.8, snap_masked-scaffold5600-abinit-gene-1.32, maker-scaffold1171-augustus-gene-1.31, maker-scaffold10266-augustus-gene-0.12, maker-scaffold9812-snap-gene-0.10, maker-scaffold1297-snap-gene-1.37, maker-scaffold3512-snap-gene-1.18, snap_masked-scaffold1083-abinit-gene-0.17, maker-scaffold1361-augustus-gene-1.44, maker-scaffold7030-snap-gene-0.47, maker-scaffold7598-augustus-gene-1.15, snap_masked-scaffold7707-abinit-gene-0.15, maker-scaffold722-snap-gene-3.30, maker-scaffold4663-snap-gene-0.34, maker-scaffold1215-snap-gene-0.54, snap_masked-scaffold3548-abinit-gene-3.18,
maker-scaffold5030-snap-gene-0.41, augustus_masked-scaffold161-abinit-gene-0.3, maker-scaffold1325-augustus-gene-1.49, maker-scaffold9716-snap-gene-0.19, maker-scaffold555-augustus-gene-2.18, maker-scaffold2540-snap-gene-0.46, maker-scaffold1365-snap-gene-1.60, maker-scaffold223-augustus-gene-0.24, maker-scaffold394-snap-gene-0.7, maker-scaffold3829-snap-gene-1.66, maker-scaffold2759-augustus-gene-0.17, augustus_masked-scaffold5289-abinit-gene-1.0, maker-scaffold1142-augustus-gene-0.33, maker-scaffold1171-snap-gene-1.47, maker-scaffold1976-snap-gene-1.34, maker-scaffold6436-snap-gene-0.23, augustus_masked-scaffold11497-abinit-gene-0.2, maker-scaffold2421-augustus-gene-2.4, maker-scaffold48-augustus-gene-0.32, maker-scaffold3201-augustus-gene-0.28, maker-scaffold2890-augustus-gene-1.35, maker-scaffold5567-snap-gene-1.54, maker-scaffold4744-augustus-gene-0.18, maker-scaffold3210-snap-gene-0.42, maker-scaffold3063-augustus-gene-0.52,
maker-scaffold6619-snap-gene-0.15, maker-scaffold585-augustus-gene-1.52, maker-scaffold10289-snap-gene-1.35, snap_masked-scaffold572-abinit-gene-2.25, augustus_masked-scaffold1245-abinit-gene-0.4, maker-scaffold5912-snap-gene-0.46, maker-scaffold8554-augustus-gene-1.17, maker-scaffold17499-snap-gene-0.13, maker-scaffold3078-snap-gene-1.26, maker-scaffold2046-augustus-gene-1.41, maker-scaffold1523-snap-gene-3.56, maker-scaffold8749-augustus-gene-0.21, maker-scaffold7500-augustus-gene-0.46, maker-scaffold9657-augustus-gene-0.13, maker-scaffold244-augustus-gene-0.53, maker-scaffold466-augustus-gene-1.28, maker-scaffold1416-snap-gene-0.42, maker-scaffold4342-augustus-gene-0.32, maker-scaffold90-snap-gene-0.56, maker-scaffold13758-snap-gene-0.15, maker-scaffold2559-augustus-gene-1.33, augustus_masked-scaffold5121-abinit-gene-0.0, maker-scaffold4194-snap-gene-2.39, maker-scaffold1329-snap-gene-0.37, maker-scaffold640-snap-gene-1.24,
maker-scaffold2799-snap-gene-0.27, maker-scaffold10865-augustus-gene-0.50, maker-scaffold954-snap-gene-0.50, augustus_masked-scaffold139-abinit-gene-0.2, maker-scaffold4598-snap-gene-0.15, maker-scaffold10508-snap-gene-0.30, maker-scaffold6734-snap-gene-0.37, maker-scaffold2449-augustus-gene-0.33, maker-scaffold13703-augustus-gene-0.8, maker-scaffold5281-augustus-gene-0.10, maker-scaffold6799-snap-gene-0.33, maker-scaffold2566-augustus-gene-0.35, maker-scaffold11114-augustus-gene-0.49, maker-scaffold8379-snap-gene-0.12, augustus_masked-scaffold6556-abinit-gene-0.9, maker-scaffold1710-snap-gene-2.21, maker-scaffold5257-snap-gene-0.33, maker-scaffold1287-augustus-gene-0.25, maker-scaffold714-augustus-gene-1.42, augustus_masked-scaffold538-abinit-gene-0.1, snap_masked-scaffold2904-abinit-gene-0.34, maker-scaffold931-snap-gene-2.38, maker-scaffold2391-augustus-gene-0.28, maker-scaffold3548-augustus-gene-3.39, maker-scaffold462-snap-gene-3.55,
maker-scaffold699-augustus-gene-2.33, maker-scaffold12544-augustus-gene-0.5, maker-scaffold161-augustus-gene-0.32, maker-scaffold4056-snap-gene-0.17, maker-scaffold1523-augustus-gene-2.44, maker-scaffold2271-snap-gene-0.7, maker-scaffold405-snap-gene-1.28, augustus_masked-scaffold8478-abinit-gene-0.7, augustus_masked-C8426787-abinit-gene-0.0, maker-scaffold7053-snap-gene-0.8, maker-scaffold1197-augustus-gene-4.20, maker-scaffold8188-snap-gene-0.21, snap_masked-scaffold4998-abinit-gene-0.13, maker-scaffold610-augustus-gene-1.43, maker-scaffold2707-snap-gene-0.31, maker-scaffold10471-snap-gene-0.27, snap_masked-scaffold345-abinit-gene-1.16, augustus_masked-scaffold7410-abinit-gene-0.3, maker-scaffold9972-augustus-gene-0.46, maker-scaffold2616-snap-gene-3.32, maker-scaffold4156-augustus-gene-0.42, maker-scaffold11114-augustus-gene-0.45, maker-scaffold5780-snap-gene-1.74, maker-scaffold1802-snap-gene-0.45, maker-scaffold15479-snap-gene-0.5,
maker-scaffold1597-snap-gene-1.48, maker-scaffold754-snap-gene-0.32, maker-scaffold568-augustus-gene-0.39, maker-scaffold2394-augustus-gene-0.29, maker-scaffold510-snap-gene-0.21, maker-scaffold4113-augustus-gene-1.38, maker-scaffold3709-augustus-gene-0.8, maker-scaffold4451-augustus-gene-2.60, maker-scaffold5948-snap-gene-0.17, maker-scaffold87-snap-gene-0.36, maker-scaffold1028-snap-gene-2.40, maker-scaffold5011-augustus-gene-0.8, maker-scaffold1468-snap-gene-0.45, maker-scaffold7968-snap-gene-0.32, maker-scaffold446-augustus-gene-1.16, maker-scaffold5113-snap-gene-0.22, maker-scaffold1327-snap-gene-4.54, maker-scaffold1851-augustus-gene-0.31, maker-scaffold2787-augustus-gene-1.41, maker-scaffold4926-snap-gene-0.33, maker-scaffold5700-augustus-gene-0.18, maker-scaffold3575-augustus-gene-0.31, maker-scaffold2536-augustus-gene-0.37, augustus_masked-scaffold981-abinit-gene-2.12, maker-scaffold3116-snap-gene-1.56,
maker-scaffold925-snap-gene-2.41, maker-scaffold1536-augustus-gene-1.42, maker-scaffold2812-snap-gene-0.23, maker-scaffold7398-augustus-gene-0.31, augustus_masked-scaffold409-abinit-gene-1.3, maker-scaffold3061-snap-gene-0.43, maker-scaffold1772-augustus-gene-1.34, snap_masked-scaffold4711-abinit-gene-0.12, maker-scaffold460-snap-gene-1.44, maker-scaffold1064-augustus-gene-0.35, maker-scaffold2371-snap-gene-0.42, maker-scaffold1523-snap-gene-3.54, maker-scaffold7822-snap-gene-0.35, maker-scaffold3333-snap-gene-2.22, maker-scaffold2972-augustus-gene-0.22, maker-scaffold816-augustus-gene-1.46, maker-scaffold8574-snap-gene-0.16, maker-scaffold2241-snap-gene-0.12, maker-scaffold3570-snap-gene-1.31, maker-scaffold8332-augustus-gene-0.30, maker-scaffold332-snap-gene-2.27, maker-scaffold5368-augustus-gene-1.26, maker-scaffold2545-augustus-gene-1.36, snap_masked-scaffold322-abinit-gene-0.18, maker-scaffold2395-augustus-gene-0.24,
maker-scaffold6153-augustus-gene-0.39, maker-scaffold6183-snap-gene-0.20, maker-scaffold1890-snap-gene-0.14, maker-scaffold1056-augustus-gene-1.35, maker-scaffold17720-snap-gene-0.0, maker-scaffold5629-snap-gene-0.11, maker-scaffold555-augustus-gene-1.42, snap_masked-scaffold4090-abinit-gene-0.9, augustus_masked-scaffold4829-abinit-gene-0.17, snap_masked-scaffold4919-abinit-gene-0.30, maker-scaffold7338-augustus-gene-0.31, maker-scaffold2205-augustus-gene-0.34, maker-scaffold462-augustus-gene-3.35, maker-scaffold3196-augustus-gene-2.25, maker-scaffold7212-snap-gene-0.3, maker-scaffold7549-snap-gene-0.29, snap_masked-scaffold1109-abinit-gene-1.25, maker-scaffold12965-augustus-gene-0.7, maker-scaffold5695-snap-gene-0.44, maker-scaffold3647-snap-gene-1.13, snap_masked-scaffold4107-abinit-gene-1.14, maker-scaffold3814-augustus-gene-0.20, maker-scaffold3322-augustus-gene-0.38, maker-scaffold1577-snap-gene-0.39, snap_masked-scaffold1452-abinit-gene-0.19,
maker-scaffold2092-augustus-gene-0.29, maker-scaffold4175-augustus-gene-0.34, maker-scaffold5712-snap-gene-0.34, maker-scaffold3092-augustus-gene-0.34, maker-scaffold383-augustus-gene-1.23, maker-scaffold8236-augustus-gene-1.10, maker-scaffold814-snap-gene-1.23, maker-scaffold5483-snap-gene-0.28, maker-scaffold2585-augustus-gene-0.36, maker-scaffold5081-snap-gene-0.46, maker-scaffold1327-augustus-gene-1.39, maker-scaffold10289-augustus-gene-1.29, maker-scaffold14702-augustus-gene-0.8, augustus_masked-scaffold3853-abinit-gene-1.5, maker-scaffold941-snap-gene-0.40, maker-scaffold5193-snap-gene-0.45, maker-scaffold6042-snap-gene-0.49, maker-scaffold6160-snap-gene-0.31, maker-scaffold1628-augustus-gene-1.49, maker-scaffold5871-snap-gene-0.47, snap_masked-scaffold883-abinit-gene-1.23, maker-scaffold7449-augustus-gene-0.4, maker-scaffold3703-snap-gene-0.19, maker-scaffold2177-snap-gene-0.22, maker-scaffold2893-augustus-gene-0.32,
maker-scaffold8564-augustus-gene-0.40, maker-scaffold9611-augustus-gene-0.24, maker-scaffold4939-snap-gene-0.7, maker-scaffold5601-snap-gene-1.38, maker-scaffold750-snap-gene-1.51, snap_masked-scaffold1667-abinit-gene-0.35, maker-scaffold4440-augustus-gene-0.27, maker-scaffold1365-snap-gene-1.56, maker-scaffold1534-augustus-gene-0.14, augustus_masked-scaffold2444-abinit-gene-0.9, snap_masked-scaffold8455-abinit-gene-0.10, maker-scaffold8259-snap-gene-0.29, maker-scaffold9483-augustus-gene-0.25, snap_masked-scaffold8086-abinit-gene-0.13, augustus_masked-scaffold6680-abinit-gene-0.0, snap_masked-scaffold21-abinit-gene-2.15, maker-scaffold4849-augustus-gene-0.28, augustus_masked-scaffold3087-abinit-gene-1.7, maker-scaffold640-snap-gene-1.27, maker-scaffold6445-augustus-gene-0.34, augustus_masked-scaffold4237-abinit-gene-0.2, snap_masked-scaffold1862-abinit-gene-0.5, maker-scaffold9638-snap-gene-0.22, maker-scaffold2477-snap-gene-1.31, maker-scaffold4343-augustus-gene-0.12,
maker-scaffold5207-snap-gene-0.27, snap_masked-scaffold2236-abinit-gene-1.38, maker-scaffold2242-snap-gene-0.35, maker-scaffold832-augustus-gene-1.20, maker-scaffold661-snap-gene-1.55, maker-scaffold8129-augustus-gene-0.15, maker-scaffold1522-augustus-gene-1.15, maker-scaffold7070-augustus-gene-0.17, snap_masked-scaffold2497-abinit-gene-1.28, maker-scaffold1630-snap-gene-1.27, maker-scaffold5243-augustus-gene-1.11, maker-scaffold306-augustus-gene-1.42, maker-scaffold830-augustus-gene-1.10, maker-scaffold7463-augustus-gene-0.17, maker-scaffold1039-augustus-gene-0.46, augustus_masked-C8482897-abinit-gene-0.0, maker-scaffold4342-snap-gene-2.16, augustus_masked-scaffold5567-abinit-gene-1.10, maker-scaffold1148-augustus-gene-0.12, snap_masked-scaffold547-abinit-gene-1.13, maker-scaffold1687-snap-gene-2.17, maker-scaffold1954-snap-gene-0.19, maker-scaffold5501-augustus-gene-0.10, snap_masked-scaffold8478-abinit-gene-0.29, augustus_masked-scaffold10865-abinit-gene-0.4,
maker-scaffold1564-augustus-gene-0.12, maker-scaffold2261-snap-gene-0.46, maker-scaffold1918-augustus-gene-0.29, augustus_masked-scaffold3569-abinit-gene-0.10, snap_masked-scaffold119-abinit-gene-1.14, maker-scaffold5716-snap-gene-0.29, maker-scaffold11489-augustus-gene-0.10, maker-scaffold3035-snap-gene-0.20, maker-scaffold6657-snap-gene-0.37, maker-scaffold6491-snap-gene-0.28, snap_masked-scaffold2321-abinit-gene-0.21, maker-scaffold1605-snap-gene-1.53, maker-scaffold2871-augustus-gene-2.39, maker-scaffold869-snap-gene-0.34, maker-scaffold974-snap-gene-0.48, maker-scaffold983-augustus-gene-0.33, maker-scaffold1282-augustus-gene-0.23, maker-scaffold1568-snap-gene-0.34, maker-scaffold6709-snap-gene-0.18, maker-scaffold9387-snap-gene-0.34, maker-scaffold5273-augustus-gene-0.17, maker-scaffold1300-augustus-gene-0.37, maker-scaffold3839-augustus-gene-0.22, snap_masked-scaffold9191-abinit-gene-0.7, maker-scaffold3628-snap-gene-1.36,
snap_masked-scaffold18963-abinit-gene-0.4, augustus_masked-scaffold1476-abinit-gene-1.11, maker-scaffold1028-augustus-gene-0.38, maker-scaffold6837-snap-gene-0.32, maker-scaffold5062-augustus-gene-0.34, snap_masked-scaffold4814-abinit-gene-0.17, maker-scaffold344-snap-gene-1.41, maker-scaffold10228-snap-gene-0.16, maker-scaffold2463-snap-gene-0.24, augustus_masked-scaffold146-abinit-gene-1.0, maker-scaffold1509-augustus-gene-0.30, maker-scaffold16488-augustus-gene-0.4, maker-scaffold2845-snap-gene-0.45, maker-scaffold5335-augustus-gene-0.33, maker-scaffold2583-augustus-gene-0.24, maker-scaffold226-augustus-gene-1.33, augustus_masked-scaffold202-abinit-gene-1.7, maker-scaffold5080-augustus-gene-0.28, maker-scaffold6407-augustus-gene-0.24, maker-scaffold2533-augustus-gene-0.21, maker-scaffold3454-snap-gene-0.10, maker-scaffold5147-augustus-gene-0.39, maker-scaffold2447-augustus-gene-0.37, maker-scaffold2957-augustus-gene-0.22, maker-scaffold3830-augustus-gene-0.37,
maker-scaffold3210-augustus-gene-1.25, maker-scaffold10348-snap-gene-0.16, maker-scaffold12872-augustus-gene-0.20, maker-scaffold2326-snap-gene-1.60, maker-scaffold4795-snap-gene-1.47, maker-scaffold1994-snap-gene-1.47, maker-scaffold940-snap-gene-0.47, snap_masked-scaffold2406-abinit-gene-0.11, maker-scaffold572-augustus-gene-1.39, snap_masked-scaffold1325-abinit-gene-1.34, augustus_masked-scaffold1404-abinit-gene-1.4, maker-scaffold446-snap-gene-0.38, maker-scaffold18229-augustus-gene-0.6, maker-scaffold4944-snap-gene-1.51, maker-scaffold3705-augustus-gene-3.44, maker-scaffold1201-augustus-gene-2.39, maker-scaffold4318-augustus-gene-0.25, maker-scaffold1314-augustus-gene-3.45, snap_masked-scaffold1550-abinit-gene-0.13, maker-scaffold8186-snap-gene-0.54, snap_masked-scaffold5477-abinit-gene-1.1, maker-scaffold8420-snap-gene-0.48, maker-scaffold4353-augustus-gene-0.30, maker-scaffold12262-snap-gene-0.6, maker-scaffold2218-augustus-gene-0.21,
maker-scaffold2244-snap-gene-2.43, maker-scaffold7292-augustus-gene-0.31, maker-scaffold1534-augustus-gene-0.13, maker-scaffold3901-snap-gene-0.41, snap_masked-scaffold3901-abinit-gene-0.23, maker-scaffold2905-augustus-gene-1.37, maker-scaffold1280-snap-gene-1.40, maker-scaffold3921-augustus-gene-0.23, maker-scaffold630-snap-gene-2.45, maker-scaffold233-snap-gene-1.31, maker-scaffold4302-snap-gene-0.11, maker-scaffold3505-augustus-gene-0.30, maker-scaffold204-augustus-gene-0.45, maker-scaffold3667-augustus-gene-0.13, augustus_masked-scaffold7408-abinit-gene-0.12, maker-scaffold4404-augustus-gene-0.25, maker-scaffold396-augustus-gene-2.19, augustus_masked-scaffold1700-abinit-gene-0.1, snap_masked-scaffold25-abinit-gene-1.14, maker-scaffold973-augustus-gene-3.36, maker-scaffold572-augustus-gene-2.26, maker-scaffold8859-augustus-gene-0.24, maker-scaffold11639-augustus-gene-0.44, maker-scaffold9406-augustus-gene-0.9, maker-scaffold725-augustus-gene-0.36,
maker-scaffold389-augustus-gene-2.41, maker-scaffold1119-snap-gene-1.36, maker-scaffold591-snap-gene-1.34, augustus_masked-scaffold2936-abinit-gene-2.3, maker-scaffold566-augustus-gene-0.31, maker-scaffold9313-augustus-gene-0.26, maker-scaffold2940-snap-gene-1.17, augustus_masked-scaffold3337-abinit-gene-0.5, maker-scaffold1540-augustus-gene-0.26, maker-scaffold6162-augustus-gene-0.28, augustus_masked-scaffold2349-abinit-gene-0.2, maker-scaffold2112-snap-gene-0.37, maker-scaffold7842-snap-gene-2.46, maker-scaffold59-snap-gene-0.23, augustus_masked-scaffold6646-abinit-gene-0.13, maker-scaffold231-snap-gene-2.49, maker-scaffold3074-augustus-gene-1.15, maker-scaffold5996-augustus-gene-0.23, augustus_masked-scaffold105-abinit-gene-2.1, maker-scaffold5067-snap-gene-0.30, maker-scaffold2636-augustus-gene-2.34, maker-scaffold11836-augustus-gene-0.36, maker-scaffold3715-augustus-gene-0.45, maker-scaffold5625-augustus-gene-0.32, maker-scaffold7461-snap-gene-0.21,
maker-scaffold983-augustus-gene-0.31, snap_masked-scaffold9918-abinit-gene-0.11, maker-scaffold781-augustus-gene-3.39, maker-scaffold2114-snap-gene-0.6, maker-scaffold4814-augustus-gene-0.26, maker-scaffold253-augustus-gene-1.30, augustus_masked-scaffold6425-abinit-gene-3.1, maker-scaffold2847-augustus-gene-1.40, maker-scaffold18950-augustus-gene-0.4, maker-scaffold4459-augustus-gene-0.6, maker-scaffold590-augustus-gene-0.37, augustus_masked-scaffold6695-abinit-gene-0.6, maker-scaffold566-augustus-gene-0.26, maker-scaffold13177-snap-gene-0.41, maker-scaffold562-augustus-gene-2.27, maker-scaffold4566-snap-gene-0.38, maker-scaffold2667-augustus-gene-0.20, snap_masked-scaffold4458-abinit-gene-0.8, maker-scaffold7505-augustus-gene-0.34, snap_masked-scaffold20108-abinit-gene-0.2, maker-scaffold6209-snap-gene-0.5, maker-scaffold1300-augustus-gene-2.42, maker-scaffold1697-snap-gene-2.52, maker-scaffold9910-augustus-gene-0.16, maker-scaffold2444-augustus-gene-1.35,
maker-scaffold1962-snap-gene-0.47, maker-scaffold572-snap-gene-0.20, maker-scaffold8691-augustus-gene-0.20, snap_masked-scaffold21404-abinit-gene-0.1, maker-scaffold4431-snap-gene-2.32, maker-scaffold3114-augustus-gene-0.31, maker-scaffold3542-augustus-gene-0.20, maker-scaffold560-augustus-gene-0.30, maker-scaffold389-augustus-gene-3.12, maker-scaffold7842-snap-gene-1.47, augustus_masked-scaffold2045-abinit-gene-1.1, maker-scaffold3460-augustus-gene-0.35, maker-scaffold6857-augustus-gene-0.27, maker-scaffold7874-augustus-gene-1.26, snap_masked-scaffold4952-abinit-gene-0.27, maker-scaffold3624-snap-gene-0.49, maker-scaffold1317-snap-gene-1.24, maker-scaffold13283-snap-gene-0.5, maker-scaffold4058-augustus-gene-0.27, maker-scaffold1957-snap-gene-0.19, maker-scaffold34-augustus-gene-1.11, maker-scaffold11479-augustus-gene-0.12, maker-scaffold2895-snap-gene-0.27, maker-scaffold1698-augustus-gene-0.36, maker-scaffold12448-augustus-gene-0.8,
snap_masked-scaffold1945-abinit-gene-0.29, maker-scaffold3270-snap-gene-0.46, maker-scaffold802-augustus-gene-0.23, maker-scaffold1344-augustus-gene-1.48, maker-scaffold2936-augustus-gene-2.27, maker-scaffold5780-augustus-gene-0.36, augustus_masked-scaffold2771-abinit-gene-0.1, maker-scaffold8451-snap-gene-0.34, maker-scaffold3590-augustus-gene-0.32, maker-scaffold1636-augustus-gene-1.33, snap_masked-scaffold2443-abinit-gene-4.17, maker-scaffold585-snap-gene-1.73, maker-scaffold1886-augustus-gene-1.43, maker-scaffold616-augustus-gene-2.44, maker-scaffold305-snap-gene-0.30, maker-scaffold2042-snap-gene-1.41, maker-scaffold247-augustus-gene-0.26, maker-scaffold2476-snap-gene-1.41, maker-scaffold1297-snap-gene-1.36, maker-scaffold3266-augustus-gene-1.28, maker-scaffold553-snap-gene-4.34, maker-scaffold3643-augustus-gene-0.29, snap_masked-scaffold1593-abinit-gene-0.25, maker-scaffold781-snap-gene-3.43, maker-scaffold1405-augustus-gene-0.24,
snap_masked-scaffold5811-abinit-gene-0.7, augustus_masked-scaffold7348-abinit-gene-0.0, maker-scaffold6777-snap-gene-0.50, maker-scaffold241-snap-gene-0.27, maker-scaffold4603-snap-gene-0.37, snap_masked-scaffold1219-abinit-gene-0.18, maker-scaffold3063-augustus-gene-0.42, maker-scaffold1756-snap-gene-0.57, maker-scaffold226-snap-gene-2.19, maker-scaffold1054-snap-gene-0.37, maker-scaffold8096-augustus-gene-0.38, maker-scaffold1981-augustus-gene-1.20, maker-scaffold8020-snap-gene-0.26, maker-scaffold1313-augustus-gene-1.32, maker-scaffold1501-snap-gene-0.13, maker-scaffold12490-snap-gene-0.34, maker-scaffold1668-snap-gene-0.48, maker-scaffold3258-augustus-gene-0.35, maker-scaffold5657-snap-gene-0.22, maker-scaffold2037-augustus-gene-1.32, maker-scaffold5911-snap-gene-0.28, maker-scaffold847-snap-gene-0.32, maker-scaffold4627-augustus-gene-0.32, augustus_masked-scaffold3953-abinit-gene-0.5, maker-scaffold2727-snap-gene-0.36,
maker-scaffold12362-augustus-gene-0.13, maker-scaffold906-snap-gene-1.28, maker-scaffold110-augustus-gene-1.32, augustus_masked-scaffold1285-abinit-gene-0.8, maker-scaffold2638-augustus-gene-1.42, maker-scaffold3654-augustus-gene-1.27, maker-scaffold12244-augustus-gene-0.14, maker-scaffold7018-snap-gene-0.53, snap_masked-scaffold2816-abinit-gene-0.30, maker-scaffold48-augustus-gene-0.27, maker-scaffold5440-snap-gene-0.32, maker-scaffold2551-augustus-gene-0.34, maker-scaffold3548-snap-gene-3.58, maker-scaffold4431-snap-gene-1.42, maker-scaffold13892-augustus-gene-0.37, maker-scaffold1791-augustus-gene-0.4, maker-scaffold7591-augustus-gene-1.37, maker-scaffold4107-snap-gene-0.31, maker-scaffold6072-augustus-gene-0.29, maker-scaffold1523-augustus-gene-3.37, maker-scaffold4373-snap-gene-1.25, maker-scaffold12302-snap-gene-0.23, maker-scaffold6237-snap-gene-0.35, maker-scaffold2790-augustus-gene-1.33, maker-scaffold2913-augustus-gene-0.27,
snap_masked-scaffold4930-abinit-gene-1.11, maker-scaffold3218-snap-gene-0.11, maker-scaffold7842-snap-gene-2.45, maker-scaffold11899-snap-gene-0.34, maker-scaffold9182-snap-gene-0.47, snap_masked-scaffold5775-abinit-gene-0.6, maker-scaffold7085-augustus-gene-1.17, maker-scaffold2320-snap-gene-0.49, maker-scaffold1155-augustus-gene-1.34, maker-scaffold3355-snap-gene-0.29, maker-scaffold1051-augustus-gene-0.48, maker-scaffold10730-snap-gene-0.6, maker-scaffold364-augustus-gene-2.41, maker-scaffold2575-augustus-gene-0.23, maker-scaffold2868-augustus-gene-1.40, augustus_masked-scaffold1497-abinit-gene-0.4, maker-scaffold7022-snap-gene-0.13, augustus_masked-scaffold2055-abinit-gene-0.10, maker-scaffold9869-augustus-gene-0.22, maker-scaffold1313-augustus-gene-0.35, augustus_masked-scaffold9162-abinit-gene-0.14, maker-scaffold3610-snap-gene-0.23, maker-scaffold4730-augustus-gene-0.28, maker-scaffold5638-augustus-gene-0.30, maker-scaffold12540-augustus-gene-0.7,
snap_masked-scaffold15917-abinit-gene-0.8, maker-scaffold6334-snap-gene-0.20, augustus_masked-scaffold2404-abinit-gene-0.1, maker-scaffold5753-augustus-gene-1.33, snap_masked-scaffold1327-abinit-gene-5.17, maker-scaffold3730-augustus-gene-0.42, maker-scaffold1001-snap-gene-1.11, maker-scaffold8645-snap-gene-0.6, maker-scaffold372-snap-gene-1.37, maker-scaffold5830-augustus-gene-0.22, maker-scaffold9896-augustus-gene-1.37, maker-scaffold7842-snap-gene-0.29, maker-scaffold6094-snap-gene-0.29, maker-scaffold7775-augustus-gene-0.17, maker-scaffold466-augustus-gene-1.31, maker-scaffold1769-snap-gene-1.23, augustus_masked-scaffold6153-abinit-gene-0.11, maker-scaffold2746-snap-gene-1.10, snap_masked-scaffold7167-abinit-gene-0.18, augustus_masked-scaffold1669-abinit-gene-1.5, maker-scaffold8051-snap-gene-0.19, maker-scaffold7034-snap-gene-2.14, maker-scaffold2387-snap-gene-0.26, maker-scaffold1092-snap-gene-0.34, snap_masked-C8423447-abinit-gene-0.1,
maker-scaffold2046-augustus-gene-1.45, maker-scaffold6973-augustus-gene-0.25, maker-scaffold3379-augustus-gene-0.29, maker-scaffold3231-snap-gene-0.38, maker-scaffold4107-snap-gene-1.26, maker-scaffold1361-snap-gene-2.28, maker-scaffold5436-augustus-gene-0.31, maker-scaffold5332-snap-gene-0.30, maker-scaffold5555-snap-gene-0.12, maker-scaffold1372-augustus-gene-1.32, maker-scaffold2913-snap-gene-3.42, maker-scaffold4342-snap-gene-2.17, maker-scaffold5712-snap-gene-2.42, snap_masked-scaffold3223-abinit-gene-0.26, augustus_masked-scaffold368-abinit-gene-1.5, maker-scaffold4687-snap-gene-1.48, maker-scaffold3250-snap-gene-1.30, augustus_masked-scaffold1630-abinit-gene-0.8, maker-scaffold985-augustus-gene-0.25, maker-scaffold2363-augustus-gene-0.42, maker-scaffold434-snap-gene-0.37, maker-scaffold19279-augustus-gene-0.11, maker-scaffold827-snap-gene-0.43, maker-scaffold1535-augustus-gene-1.42, maker-scaffold925-snap-gene-2.40,
maker-scaffold191-snap-gene-0.31, maker-scaffold6201-augustus-gene-0.23, maker-scaffold2074-snap-gene-0.34, maker-scaffold159-snap-gene-2.32, maker-scaffold12700-augustus-gene-0.15, maker-scaffold1542-augustus-gene-1.9, maker-scaffold2760-snap-gene-1.41, maker-scaffold2131-augustus-gene-0.18, maker-scaffold7841-augustus-gene-0.12, maker-scaffold1253-snap-gene-1.27, maker-scaffold3223-augustus-gene-0.29, maker-scaffold148-snap-gene-0.24, maker-scaffold6332-snap-gene-0.14, maker-scaffold2027-snap-gene-0.40, maker-scaffold16311-augustus-gene-0.4, maker-scaffold2155-augustus-gene-3.38, snap_masked-scaffold5275-abinit-gene-0.15, augustus_masked-scaffold8324-abinit-gene-0.6, maker-scaffold4369-augustus-gene-0.29, maker-scaffold8360-snap-gene-0.32, maker-scaffold1011-snap-gene-0.29, maker-scaffold388-augustus-gene-0.36, maker-scaffold5659-augustus-gene-0.35, maker-scaffold1614-snap-gene-2.23, maker-scaffold5482-augustus-gene-0.39
